Clusters of the STRING functional association network
Organism: Cicer arietinum

Spermine:oxygen oxidoreductase (spermidine-forming) activity, and Orn/DAP/Arg decarboxylase 2, C-terminal: LOC101514322, LOC101489745, LOC101494284, LOC101506868, LOC101488772
Putrescine biosynthetic process from arginine: LOC101503243, LOC101502582, LOC101497220, LOC101497888, LOC101501641, LOC101506298
Mixed, incl. Ribosomal protein S19A/S15e, and Translation initiation factor 3: LOC101502413, LOC101490256, LOC101513465, LOC101499860, LOC101501802, LOC101504926, LOC101505913, LOC101496302, LOC101508273, RAP40
Mixed, incl. Glucosinolate biosynthesis, and Regulation of cytokinin-activated signaling pathway: LOC101497730, LOC101498934, LOC101499800, LOC101500102, LOC113783914
FAD-binding, type PCMH, subdomain 1: LOC101508583, LOC101508898, LOC101506778, LOC101508899, LOC101511173, LOC101505170, LOC101511484, LOC101515426, LOC101495126, LOC101503309, LOC101513715, LOC101505463, LOC101491589, LOC101492572, LOC101490952, LOC101493024, LOC101506131, LOC101503813, LOC101490796, LOC101513601, LOC101507115, LOC101508264, LOC101493762, LOC101493924
FAD-binding, type PCMH, subdomain 1: LOC101506778, LOC101508899, LOC101511173, LOC101505170, LOC101511484, LOC101495126, LOC101503309, LOC101505463, LOC101490952, LOC101493024, LOC101506131, LOC101503813, LOC101507115, LOC101508264
Hormone catabolic process, and Oxygen oxidoreductase covalent FAD-binding site: LOC101511173, LOC101505170, LOC101511484, LOC101503309, LOC101505463, LOC101490952
Cytokinin dehydrogenase activity, and Phosphorylase superfamily: LOC101506778, LOC101495126, LOC101493024, LOC101503813, LOC101507115
Mixed, incl. Ribosomal protein S19A/S15e, and Translation initiation factor 3: LOC101502413, LOC101490256, LOC101499860, LOC101501802, LOC101508273
Peptidase M28 family, and Berberine/berberine-like: LOC101508583, LOC101508898, LOC101515426, LOC101491589, LOC101513601, LOC101493762
Glutathione metabolism: LOC101515160, LOC101514835, LOC101515484, LOC101513857, LOC101514970, LOC101502302, LOC101501972, LOC101488259, LOC101489588, LOC101508840, LOC101508320, LOC101511750, LOC101512815, LOC101490700, LOC101499570, LOC113783892, LOC101499254, LOC101494465, LOC101515660, LOC101511327, LOC101495125, LOC101504062, LOC101508557, LOC101496329, LOC101506093, LOC101506971, LOC101507299, LOC101505686, LOC101492665, LOC105851053, LOC101488996, LOC101488655, LOC101492230, LOC101507526, LOC101506444, LOC101508481, LOC101498199, LOC101494404, LOC101494097, LOC101507004, LOC101507772, LOC101497698, LOC101497396, LOC105851497, LOC101489906, LOC101488943, LOC105851783, LOC101514119, LOC101515453, LOC101505691, LOC101506077, LOC105853044, LOC101511208, LOC101511637, phgpx, LOC101504513
Glutathione metabolism: LOC101514835, LOC101515484, LOC101514970, LOC101502302, LOC101501972, LOC101489588, LOC101508840, LOC101508320, LOC101511750, LOC101512815, LOC101499570, LOC101499254, LOC101494465, LOC101515660, LOC101511327, LOC101504062, LOC101496329, LOC101506093, LOC101506971, LOC101507299, LOC101505686, LOC101492665, LOC105851053, LOC101488996, LOC101488655, LOC101507526, LOC101498199, LOC101507004, LOC101497698, LOC101489906, LOC105851783, LOC101514119, LOC101506077, LOC101511208, phgpx, LOC101504513
Glutathione metabolism: LOC101514835, LOC101514970, LOC101502302, LOC101489588, LOC101508840, LOC101508320, LOC101511750, LOC101512815, LOC101499570, LOC101499254, LOC101494465, LOC101515660, LOC101511327, LOC101504062, LOC101496329, LOC101506093, LOC101505686, LOC101492665, LOC105851053, LOC101488996, LOC101488655, LOC101507526, LOC101498199, LOC101507004, LOC101497698, LOC105851783, LOC101514119, LOC101506077, LOC101511208, phgpx, LOC101504513
Glutathione metabolism: LOC101514970, LOC101508840, LOC101508320, LOC101511750, LOC101512815, LOC101499570, LOC101499254, LOC101494465, LOC101515660, LOC101511327, LOC101504062, LOC101496329, LOC101506093, LOC101505686, LOC101492665, LOC105851053, LOC101488996, LOC101488655, LOC101507526, LOC101498199, LOC101497698, LOC101514119, LOC101506077, LOC101511208, phgpx, LOC101504513
Glutathione metabolism: LOC101508840, LOC101511750, LOC101512815, LOC101499570, LOC101499254, LOC101494465, LOC101511327, LOC101504062, LOC101496329, LOC101506093, LOC101505686, LOC101492665, LOC101488996, LOC101507526, LOC101498199, LOC101497698, LOC101514119, LOC101506077, LOC101511208, phgpx, LOC101504513
Mixed, incl. Glutathione binding, and Glutathione peroxidase: LOC101511750, LOC101499254, LOC101494465, LOC101511327, LOC101505686, LOC101492665, LOC101488996, LOC101507526, LOC101498199, LOC101497698, LOC101514119, LOC101506077, LOC101511208, phgpx, LOC101504513
Glutathione synthesis and recycling, and Glutathione reductase: LOC101511750, LOC101499254, LOC101511327, LOC101505686, LOC101488996, LOC101497698, LOC101514119, LOC101506077, LOC101511208, phgpx
Glutathione synthase, and Gamma-glutamyltranspeptidase: LOC101511750, LOC101505686, LOC101497698, LOC101506077, LOC101511208
Glutathione S-transferase Omega/Tau-like, and Isopenicillin N synthase-like, Fe(2+) 2OG dioxygenase domain: LOC101515160, LOC101513857, LOC113783892, LOC101495125, LOC101492230, LOC101506444, LOC101494404, LOC101494097, LOC101507772, LOC101497396, LOC101515453, LOC101505691
Glutathione S-transferase Omega/Tau-like, and Non-haem dioxygenase N-terminal domain: LOC101495125, LOC101494404, LOC101494097, LOC101507772, LOC101515453, LOC101505691
Mixed, incl. Tyrosine catabolism, and No apical meristem-associated C-terminal domain: LOC101492789, LOC101515700, LOC101490654, LOC101492701, LOC101492484, LOC101503806, LOC101491527, LOC101500218, LOC101490720, LOC101496658, LOC101491289, LOC101499118, LOC101502106, LOC101501580, LOC101493077, LOC101500986, LOC101493921, LOC101497514, LOC101503171, LOC101493038, LOC101503490
Tyrosine catabolism, and 3-chloroallyl aldehyde dehydrogenase activity: LOC101492789, LOC101515700, LOC101503806, LOC101500218, LOC101490720, LOC101491289, LOC101499118, LOC101502106, LOC101501580, LOC101493077, LOC101497514, LOC101503171
Tyrosine catabolic process, and Glutathione S-transferases, class Zeta , N-terminal: LOC101492789, LOC101515700, LOC101503806, LOC101490720, LOC101499118, LOC101501580
Mixed, incl. Glutathione S-transferases, class Zeta, and Ribonuclease III: LOC101492701, LOC101492484, LOC101496658, LOC101493921, LOC101493038
Ascorbate and aldarate metabolism, and Sulfite oxidase activity: LOC101498546, LOC101505392, LOC101506692, LOC101503692, LOC101513568, LOC101495962, LOC101496317, LOC101505780, LOC101497868, LOC101495562, LOC101511136, LOC101511999, LOC101515028, LOC101498087, LOC101497212, LOC101497767, LOC101514053, LOC101514709, LOC101497640, LOC101496561, LOC101503333, LOC101507144, LOC101493056, LOC101507560, LOC101504772, LOC101503639, LOC101494564, LOC101489296
Ascorbate and aldarate metabolism, and Sulfite oxidase activity: LOC101498546, LOC101505392, LOC101506692, LOC101503692, LOC101495962, LOC101496317, LOC101505780, LOC101497868, LOC101495562, LOC101511136, LOC101511999, LOC101515028, LOC101514053, LOC101514709, LOC101497640, LOC101496561, LOC101507144, LOC101493056, LOC101507560, LOC101504772, LOC101503639, LOC101494564, LOC101489296
Class I peroxidase, and L-gulonolactone oxidase, plant: LOC101506692, LOC101503692, LOC101495962, LOC101496317, LOC101505780, LOC101497868, LOC101511136, LOC101511999, LOC101515028, LOC101497640, LOC101496561, LOC101507144, LOC101507560, LOC101503639, LOC101489296
Class I peroxidase, and Monodehydroascorbate reductase (NADH) activity: LOC101506692, LOC101503692, LOC101496317, LOC101511999, LOC101515028, LOC101497640, LOC101496561, LOC101507560, LOC101503639, LOC101489296
Dehydroascorbate reductases DHAR1/2/3/4, and Monodehydroascorbate reductase (NADH) activity: LOC101503692, LOC101496317, LOC101515028, LOC101497640, LOC101503639
Sulfite oxidase activity, and Cytochrome c, class IA/ IB: LOC101498546, LOC101505392, LOC101493056, LOC101504772, LOC101494564
Alternative oxidase, and L-ascorbate oxidase, plants: LOC101513568, LOC101498087, LOC101497212, LOC101497767, LOC101503333
Steroid biosynthesis, and Cholesterol biosynthesis: LOC101508894, LOC101489453, LOC101511716, LOC101507469, LOC101499136, LOC101507487, LOC101512523, LOC101491864, LOC101512412, LOC101493207, LOC101497864, LOC101498621, LOC101496973, LOC101497092, LOC101494810, LOC101491995, LOC101505793, LOC101496784, LOC101507942, LOC101494936, LOC101514948, LOC101499627, LOC101502074, LOC101504867, LOC101509140, LOC101499748, LOC101506157, LOC101505961, LOC101513765, LOC101513129, LOC101514106, LOC101498049, LOC101515062, LOC101496179, LOC101500996, LOC101512763, LOC101490563, LOC101507549
Steroid biosynthesis, and Oxidosqualene cyclase activity: LOC101508894, LOC101489453, LOC101511716, LOC101499136, LOC101512523, LOC101512412, LOC101493207, LOC101497864, LOC101498621, LOC101496973, LOC101497092, LOC101494810, LOC101491995, LOC101496784, LOC101507942, LOC101494936, LOC101514948, LOC101502074, LOC101504867, LOC101509140, LOC101499748, LOC101505961, LOC101513765, LOC101513129, LOC101514106, LOC101498049, LOC101515062, LOC101500996, LOC101512763, LOC101490563, LOC101507549
Steroid biosynthesis, and Oxidosqualene cyclase activity: LOC101508894, LOC101511716, LOC101499136, LOC101512523, LOC101512412, LOC101493207, LOC101496973, LOC101497092, LOC101494810, LOC101491995, LOC101496784, LOC101494936, LOC101514948, LOC101502074, LOC101504867, LOC101509140, LOC101499748, LOC101513765, LOC101513129, LOC101514106, LOC101498049, LOC101515062, LOC101500996, LOC101512763, LOC101490563, LOC101507549
Steroid biosynthesis: LOC101508894, LOC101511716, LOC101499136, LOC101512523, LOC101512412, LOC101493207, LOC101496973, LOC101497092, LOC101494810, LOC101502074, LOC101504867, LOC101513765, LOC101513129, LOC101498049, LOC101515062, LOC101500996, LOC101512763, LOC101490563
Steroid biosynthesis: LOC101511716, LOC101499136, LOC101512523, LOC101512412, LOC101496973, LOC101497092, LOC101494810, LOC101502074, LOC101504867, LOC101498049, LOC101515062, LOC101500996, LOC101512763
Mixed, incl. C-4 methylsterol oxidase activity, and 3-beta-hydroxy-delta5-steroid dehydrogenase activity: LOC101511716, LOC101499136, LOC101512412, LOC101497092, LOC101498049, LOC101500996, LOC101512763
Steroid biosynthesis: LOC101512523, LOC101496973, LOC101494810, LOC101502074, LOC101504867, LOC101515062
Terpene synthase, conserved site, and Squalene epoxidase: LOC101508894, LOC101493207, LOC101513765, LOC101513129, LOC101490563
Oxidosqualene cyclase activity, and Squalene epoxidase: LOC101496784, LOC101514948, LOC101509140, LOC101514106, LOC101507549
